Organism: Desulfuribacillus stibiiarsenatis. Proteins placed by automatic annotation (unreviewed entries).

Other members. Genes: lspA (BHU72_07795, A0A1E5L460)

Pathway: lipoprotein biosynthesis (signal peptide cleavage) (protein modification) in Desulfuribacillus stibiiarsenatis.
